Organism: Sphingomonas aracearum. Proteins placed by automatic annotation (unreviewed entries).

Member: L-rhamnose mutarotase (EC 5.1.3.32). Genes: rhaM (DVW87_06160, A0A369VXV6)
  alpha-L-rhamnose = beta-L-rhamnose [RHEA:25584]

Pathway: L-rhamnose metabolism (carbohydrate metabolism) in Sphingomonas aracearum.
